Organism: Halobacillus salinus. Proteins placed by automatic annotation (unreviewed entries).

Sub-pathway: 2-amino-4-hydroxy-6-hydroxymethyl-7,8-dihydropteridine diphosphate from 7,8-dihydroneopterin triphosphate
Step 3 of 4: dihydroneopterin aldolase (EC 4.1.2.25). Genes: folB (E4663_18890, A0A4Z0GT96)
  7,8-dihydroneopterin = 6-hydroxymethyl-7,8-dihydropterin + glycolaldehyde [RHEA:10540]
Step 4 of 4: 2-amino-4-hydroxy-6-hydroxymethyldihydropteridine diphosphokinase (EC 2.7.6.3). Genes: folK (E4663_18885, A0A4Z0GTE3)
  6-hydroxymethyl-7,8-dihydropterin + ATP = (7,8-dihydropterin-6-yl)methyl diphosphate + AMP + H(+) [RHEA:11412]

Sub-pathway: 7,8-dihydrofolate from 2-amino-4-hydroxy-6-hydroxymethyl-7,8-dihydropteridine diphosphate and 4-aminobenzoate
Step 1 of 2: dihydropteroate synthase (EC 2.5.1.15). Genes: folP (E4663_18895, A0A4Z0GVV5)
  (7,8-dihydropterin-6-yl)methyl diphosphate + 4-aminobenzoate = 7,8-dihydropteroate + diphosphate [RHEA:19949]

Sub-pathway: 5,6,7,8-tetrahydrofolate from 7,8-dihydrofolate
Step 1 of 1: dihydrofolate reductase (EC 1.5.1.3). Genes: E4663_06230 (A0A4Z0H3Y4)
  (6S)-5,6,7,8-tetrahydrofolate + NADP(+) = 7,8-dihydrofolate + NADPH + H(+) [RHEA:15009]

Pathway: tetrahydrofolate biosynthesis (cofactor biosynthesis) in Halobacillus salinus.
